Organism: Citrus clementina
Source: MapMan bin assignment (PLAZA 5.0)

Genes assigned to this bin (1):
- LOC18031538 (pentatricopeptide repeat-containing protein At3g49170, chloroplastic)

MapMan bin: RNA processing > organelle machinery > RNA modification > C-to-U RNA editing > PPR-type RNA editing factor activities > RNA editing factor (ECD1)
Identifier: 16.11.3.3.4.55
Parent bin: RNA processing > organelle machinery > RNA modification > C-to-U RNA editing > PPR-type RNA editing factor activities
